One subsystem of EMBL GEMs Rhodoferax saidenbachensis DSM 22694, a genome-scale metabolic model of Rhodoferax saidenbachensis DSM 22694: 15 reactions and 14 genes.
The model file names no subsystems; reactions are grouped by the subsystem or pathway that their identifiers have in BiGG, VMH, KEGG or MetaCyc, so a group may be only a fragment of its pathway.

1. Adenosylhomocysteinase, EC 3.3.1.1
   S-Adenosyl-L-homocysteine + H2O ⇌ Adenosine + L-Homocysteine  (cytosol)
   Genes: WP_029706234.1

2. Methionine synthase, EC 2.1.1.13
   5-Methyltetrahydrofolate + L-Homocysteine → H+ + L-Methionine + 5,6,7,8-Tetrahydrofolate  (cytosol)
   Genes: WP_029708327.1 or WP_076069227.1

3. Methionine adenosyltransferase, EC 2.5.1.6
   ATP + H2O + L-Methionine → S-Adenosyl-L-methionine + Phosphate + Diphosphate  (cytosol)
   Genes: WP_029708407.1

4. Methionine oxidation (spontaneous)
   Hydrogen peroxide + L-Methionine → H2O + L-Methionine Sulfoxide  (cytosol)
   Genes: none (spontaneous)

5. L-methionine-S-oxide reductase, EC 1.8.4.14
   L-Methionine Sulfoxide + Reduced thioredoxin → H2O + L-Methionine + Oxidized thioredoxin  (cytosol)
   Genes: WP_029706095.1 or WP_081708696.1

6. Methionine oxidation 2 (spontaneous)
   Hydrogen peroxide + L-Methionine → H2O + L-methionine-R-sulfoxide  (cytosol)
   Genes: none (spontaneous)

7. L-methionine-R-sulfoxide reductase, EC 1.8.4.14
   L-methionine-R-sulfoxide + Reduced thioredoxin → H2O + L-Methionine + Oxidized thioredoxin  (cytosol)
   Genes: WP_081708696.1 or (WP_029705837.1 and WP_029707475.1) or (WP_029706691.1 and WP_029707475.1)

8. METS, EC 2.1.1.13
   5-Methyltetrahydrofolate + L-Homocysteine → L-Methionine + 5,6,7,8-Tetrahydrofolate  (cytosol)
   Genes: WP_029708327.1 or WP_076069227.1

9. S-adenosylhomocysteine nucleosidase, EC 3.2.2.9
   S-Adenosyl-L-homocysteine + H2O → Adenine + S-Ribosyl-L-homocysteine  (cytosol)
   Genes: WP_029706617.1

10. Homoserine O trans acetylase, EC 2.3.1.31
   Acetyl-CoA + L-Homoserine ⇌ CoA + O Acetyl L homoserine  (cytosol)
   Genes: WP_029705941.1 or (WP_029708282.1 and WP_029708283.1)

11. O acetylhomoserine  thiol  lyase, EC 2.5.1.49
   Hydrogen sulfide + O Acetyl L homoserine → Acetate + H+ + L-Homocysteine  (cytosol)
   Genes: WP_029705941.1

12. Homoserine O-succinyltransferase, EC 2.3.1.46
   L-Homoserine + Succinyl-CoA → CoA + O-Succinyl-L-homoserine  (cytosol)

13. O-succinylhomoserine lyase (L-cysteine), EC 2.5.1.48
   L-Cysteine + O-Succinyl-L-homoserine → L-Cystathionine + H+ + Succinate  (cytosol)
   Genes: WP_029705941.1

14. Cystathionine b-lyase, EC 4.4.1.8
   L-Cystathionine + H2O → L-Homocysteine + Ammonium + Pyruvate  (cytosol)
   Genes: WP_029705941.1 or WP_029706977.1

15. O-succinylhomoserine lyase (H2S), EC 2.5.1.48
   Hydrogen sulfide + O-Succinyl-L-homoserine → H+ + L-Homocysteine + Succinate  (cytosol)
   Genes: WP_029705941.1

Subsystem: Methionine Metabolism